Clusters of the STRING functional association network
Organism: Trifolium pratense

Peptidase S8, subtilisin, His-active site, and ATF6 (ATF6-alpha) activates chaperones: L195_g054207, L195_g056956, L195_g039042, L195_g045729, L195_g012687
Subtilase family: L195_g031176, L195_g045224, L195_g021402, L195_g022081, L195_g023511
Fn3-like domain, and Subtilisin-like protease: L195_g054111, L195_g055535, L195_g028855, L195_g004343, L195_g007313
Mixed, incl. Peptidase S8, subtilisin, His-active site, and ATF6 (ATF6-alpha) activates chaperones: L195_g057536, L195_g041935, L195_g016290, L195_g017347, L195_g006130
Response to symbiotic fungus, and Zinc finger, RING-type: L195_g061779, L195_g029722, L195_g043681, L195_g046138, L195_g026156, L195_g013400
Mixed, incl. E3 ubiquitin-protein ligase RING1-like, and PA domain: L195_g052805, L195_g061818, L195_g027411, L195_g028063, L195_g030495, L195_g030565, L195_g030776, L195_g034785, L195_g034801, L195_g035225, L195_g035439, L195_g036638, L195_g036711, L195_g037773, L195_g039892, L195_g043358, L195_g044340, L195_g045474, L195_g047117, L195_g015335, L195_g016164, L195_g017050, L195_g017690, L195_g017957, L195_g019195, L195_g020088, L195_g020398, L195_g021779, L195_g006427, L195_g024132, L195_g024194, L195_g024221, L195_g025041, L195_g025178, L195_g025332, L195_g025347, L195_g025354, L195_g025579, L195_g025891, L195_g026030, L195_g026902, L195_g003338, L195_g003691, L195_g004219, L195_g005344, L195_g005773, L195_g005901, L195_g006051, L195_g006080, L195_g006326, L195_g006428, L195_g006498, L195_g009479, L195_g009953, L195_g010918, L195_g011721, L195_g012461, L195_g013568, L195_g013689, L195_g013749
Mixed, incl. Tripeptidyl-peptidase activity, and E3 ubiquitin-protein ligase RING1-like: L195_g052805, L195_g061818, L195_g027411, L195_g030495, L195_g030565, L195_g030776, L195_g034785, L195_g034801, L195_g035225, L195_g036638, L195_g036711, L195_g037773, L195_g039892, L195_g043358, L195_g044340, L195_g045474, L195_g015335, L195_g016164, L195_g017050, L195_g017690, L195_g017957, L195_g019195, L195_g020088, L195_g021779, L195_g006427, L195_g024132, L195_g024194, L195_g024221, L195_g025041, L195_g025178, L195_g025332, L195_g025347, L195_g025354, L195_g025579, L195_g025891, L195_g026030, L195_g026902, L195_g003338, L195_g003691, L195_g004219, L195_g005773, L195_g005901, L195_g006080, L195_g006326, L195_g006428, L195_g006498, L195_g009479, L195_g009953, L195_g010918, L195_g012461, L195_g013568, L195_g013689, L195_g013749
Mixed, incl. Tripeptidyl-peptidase activity, and E3 ubiquitin-protein ligase RNF126-like, zinc-ribbon: L195_g027411, L195_g030495, L195_g036711, L195_g039892, L195_g044340, L195_g016164, L195_g017050, L195_g017690, L195_g017957, L195_g006427, L195_g024132, L195_g024221, L195_g025332, L195_g025354, L195_g025579, L195_g026030, L195_g003338, L195_g004219, L195_g005773, L195_g005901, L195_g006080, L195_g006326, L195_g006428, L195_g009479, L195_g009953, L195_g010918, L195_g012461, L195_g013568, L195_g013689
Mixed, incl. Tripeptidyl-peptidase activity, and Domain of unknown function DUF1117: L195_g036711, L195_g039892, L195_g044340, L195_g016164, L195_g017050, L195_g017690, L195_g017957, L195_g006427, L195_g024132, L195_g024221, L195_g025354, L195_g026030, L195_g003338, L195_g004219, L195_g005773, L195_g005901, L195_g006080, L195_g006428, L195_g009479, L195_g009953, L195_g010918, L195_g012461, L195_g013568, L195_g013689
Mixed, incl. Tripeptidyl-peptidase activity, and Domain of unknown function DUF1117: L195_g036711, L195_g039892, L195_g044340, L195_g016164, L195_g017050, L195_g017690, L195_g017957, L195_g024221, L195_g026030, L195_g003338, L195_g004219, L195_g005773, L195_g005901, L195_g006080, L195_g006428, L195_g009479, L195_g012461, L195_g013568
Tripeptidyl-peptidase activity, and E3 ubiquitin-protein ligase RING1-like: L195_g039892, L195_g044340, L195_g017050, L195_g017690, L195_g026030, L195_g004219, L195_g005773, L195_g006080, L195_g006428, L195_g009479, L195_g013568
Tripeptidyl-peptidase activity, and Domain of unknown function DUF1117: L195_g044340, L195_g026030, L195_g004219, L195_g005773, L195_g006428
Mixed, incl. Negative regulation of gibberellic acid mediated signaling pathway, and RING-H2 finger protein ATL10/ATL75-79-like: L195_g006427, L195_g024132, L195_g009953, L195_g010918, L195_g013689
Mixed, incl. PA domain, and RING domain-containing protein NIP1/2-like: L195_g061818, L195_g030565, L195_g034785, L195_g034801, L195_g035225, L195_g037773, L195_g045474, L195_g015335, L195_g019195, L195_g021779, L195_g024194, L195_g025041, L195_g025178, L195_g025347, L195_g025891, L195_g026902, L195_g003691, L195_g013749
Mixed, incl. RING domain-containing protein NIP1/2-like, and E3 ubiquitin-protein ligase RING1-like: L195_g061818, L195_g030565, L195_g034785, L195_g037773, L195_g024194, L195_g003691
Mixed, incl. E3 ubiquitin-protein ligase RING1-like, and RING-H2 finger protein ATL10/ATL75-79-like: L195_g028063, L195_g035439, L195_g047117, L195_g006051, L195_g011721
Mixed, incl. RING-H2 finger protein ATL10/ATL75-79-like, and Kinesin-like protein KIF15/KIN-12: L195_g049067, L195_g050882, L195_g055783, L195_g030053, L195_g033092, L195_g034960, L195_g043434, L195_g016648, L195_g019240, L195_g026257, L195_g001559
RING-H2 finger protein ATL10/ATL75-79-like, and PA domain superfamily: L195_g050882, L195_g055783, L195_g043434, L195_g016648, L195_g026257, L195_g001559
Mixed, incl. NET domain, and Kinesin-like protein KIF15/KIN-12: L195_g041195, L195_g021077, L195_g002113, L195_g002261, L195_g012167
AKT phosphorylates targets in the cytosol, and Positive regulation of abscisic acid-activated signaling pathway: L195_g030923, L195_g042712, L195_g044251, L195_g019024, L195_g020831, L195_g021190, MTD2, L195_g002208, L195_g008812, L195_g009396, L195_g011364
Regulation of hydrogen peroxide biosynthetic process, and AKT phosphorylates targets in the cytosol: L195_g030923, L195_g044251, L195_g020831, L195_g009396, L195_g011364
Stimuli-sensing channels, and Regulator of chromosome condensation (RCC1) repeat: L195_g060717, L195_g028751, L195_g029368, L195_g032235, L195_g033359, L195_g034501, L195_g035325, L195_g035776, L195_g033330, L195_g040135, L195_g040513, L195_g043322, L195_g045561, L195_g047679, L195_g047730, L195_g015458, L195_g017993, L195_g018075, L195_g019400, L195_g019973, L195_g022012, L195_g022115, L195_g022133, L195_g022327, L195_g022914, L195_g023860, L195_g000337, L195_g001592, L195_g002443, L195_g003104, L195_g004127, L195_g004283, L195_g008447, L195_g008645, L195_g008968, L195_g009407, L195_g010532, L195_g013165
Stimuli-sensing channels, and Alpha-ketoglutarate transport: L195_g060717, L195_g028751, L195_g029368, L195_g032235, L195_g033359, L195_g034501, L195_g035325, L195_g035776, L195_g040135, L195_g045561, L195_g047679, L195_g047730, L195_g015458, L195_g018075, L195_g022012, L195_g022115, L195_g022133, L195_g022914, L195_g023860, L195_g000337, L195_g001592, L195_g002443, L195_g003104, L195_g004127, L195_g008645, L195_g008968, L195_g009407, L195_g010532
Mixed, incl. Oxidative-stress-responsive kinase 1 C-terminal domain, and Alpha-ketoglutarate transport: L195_g060717, L195_g028751, L195_g029368, L195_g033359, L195_g035325, L195_g035776, L195_g040135, L195_g045561, L195_g047679, L195_g047730, L195_g018075, L195_g022012, L195_g022115, L195_g022133, L195_g022914, L195_g023860, L195_g000337, L195_g002443, L195_g003104, L195_g008645, L195_g008968, L195_g009407, L195_g010532
Mixed, incl. Alpha-ketoglutarate transport, and TraB/PryY-like: L195_g060717, L195_g028751, L195_g033359, L195_g035325, L195_g035776, L195_g040135, L195_g047679, L195_g047730, L195_g018075, L195_g022012, L195_g022133, L195_g022914, L195_g023860, L195_g002443, L195_g003104, L195_g008968, L195_g009407, L195_g010532
Mixed, incl. TraB/PryY-like, and Alpha-ketoglutarate transport: L195_g028751, L195_g035325, L195_g035776, L195_g040135, L195_g047730, L195_g018075, L195_g022012, L195_g022133, L195_g003104, L195_g009407, L195_g010532
Mixed, incl. TraB/PryY-like, and Oxidative-stress-responsive kinase 1 C-terminal domain: L195_g018075, L195_g022012, L195_g022133, L195_g003104, L195_g009407, L195_g010532
MreB/Mbl protein, and DNA-binding transcription activator activity, RNA polymerase II-specific: L195_g042733, L195_g047333, L195_g018290, L195_g022193, L195_g014133
LAZY family, and Unstructured region between BRX_N and BRX domain: L195_g033330, L195_g040513, L195_g022327, L195_g004283, L195_g008447
Zinc finger, NF-X1-type, and Regulator of chromosome condensation (RCC1) repeat: L195_g030868, L195_g033189, L195_g033501, L195_g035528, L195_g036163, L195_g039123, L195_g047909, L195_g014635, L195_g018770, L195_g012122, L195_g021328, L195_g021547, L195_g000108, L195_g000639, L195_g001474, L195_g003519, L195_g003885, L195_g004881, L195_g005663, L195_g005673, L195_g006132, L195_g008032, L195_g010830, L195_g014633
Zinc finger, NF-X1-type, and Regulator of chromosome condensation (RCC1) repeat: L195_g033189, L195_g033501, L195_g047909, L195_g014635, L195_g018770, L195_g021547, L195_g000108, L195_g001474, L195_g003519, L195_g003885, L195_g004881, L195_g005673, L195_g010830
Zinc finger, NF-X1-type, and FYVE zinc finger: L195_g033189, L195_g047909, L195_g014635, L195_g000108, L195_g003885, L195_g004881, L195_g005673
Regulator of chromosome condensation (RCC1) repeat: L195_g033501, L195_g021547, L195_g001474, L195_g003519, L195_g010830
Regulator of chromosome condensation (RCC1) repeat, and Plant galacturonosyltransferase GAUT: L195_g030868, L195_g039123, L195_g005663, L195_g006132, L195_g014633
NudC family, and Negative regulation of microtubule depolymerization: L195_g037283, L195_g037757, L195_g041531, L195_g044098, L195_g015542, L195_g018586, L195_g019156, L195_g020197, L195_g021042, L195_g001623, L195_g001648, L195_g003298, L195_g011131
NudC family, and Negative regulation of microtubule depolymerization: L195_g037757, L195_g041531, L195_g018586, L195_g020197, L195_g001623, L195_g003298
Mixed, incl. Thiosulfate transport, and Kelch repeat F-box protein SAGL1-like: L195_g023092, L195_g000830, L195_g001824, L195_g002348, L195_g008633, L195_g010170, L195_g013861
Mixed, incl. Tub family, and NADPH binding: L195_g022207, L195_g033276, L195_g036018, L195_g015177, L195_g015178, L195_g017386, L195_g017746, L195_g026059, L195_g001699, L195_g004866, L195_g010134, L195_g010308, L195_g011915, L195_g014059
Tub family, and Enzyme-substrate adaptor activity: L195_g022207, L195_g036018, L195_g017386, L195_g017746, L195_g001699, L195_g004866, L195_g010308, L195_g011915
Mixed, incl. SPEAR family, and Protein WUSCHEL-like: L195_g054263, L195_g034040, L195_g046276, L195_g002835, L195_g007318
